EMBL GEMs Cupriavidus gilardii CR3: Cysteine Metabolism
Organism: Cupriavidus gilardii CR3
12 reactions and 17 genes.
The model file names no subsystems; reactions are grouped by the subsystem or pathway that their identifiers have in BiGG, VMH, KEGG or MetaCyc, so a group may be only a fragment of its pathway.

- Cys-Gly + H2O -> L-Cysteine + Glycine in the cytosol. Alanyl aminopeptidase (cys-gly) (EC 3.4.13.18), encoded by WP_053821113.1 or WP_053821399.1 or WP_053821502.1.
- L-Cysteine + H2O -> Hydrogen sulfide + Ammonium + Pyruvate in the cytosol. Cysteine Desulfhydrase (EC 4.4.1.8), encoded by WP_053821861.1.
- O-Acetyl-L-serine + Hydrogen sulfide -> Acetate + L-Cysteine + H+ in the cytosol. Cysteine synthase (EC 2.5.1.65), encoded by cysM [WP_053821319_1] or FOB47_RS15710 [WP_053821559_1].
- L-Cysteine -> L-Alanine + Sulfur in the cytosol. Cysteine desulfurase, encoded by WP_053821502.1.
- ATP + GTP + H2O + Sulfate -> Adenosine 5'-phosphosulfate + GDP + Phosphate + Diphosphate in the cytosol. Sulfate adenyltransferase (EC 2.7.7.4), encoded by tuf [WP_053822680_1] or (WP_006577229.1 and FOB47_RS21595 [WP_053822394_1]).
- Adenosine 5'-phosphosulfate + ATP -> ADP + H+ + 3'-Phosphoadenylyl sulfate in the cytosol. Adenylyl-sulfate kinase (EC 2.7.1.25), encoded by WP_053822995.1 or FOB47_RS10080 [WP_053823275_1] or (WP_006577229.1 and FOB47_RS21595 [WP_053822394_1]).
- 3'-Phosphoadenylyl sulfate + Reduced thioredoxin -> 2 H+ + Adenosine 3',5'-bisphosphate + Sulfite + Oxidized thioredoxin in the cytosol. Phosphoadenylyl-sulfate reductase (thioredoxin) (EC 1.8.4.8), encoded by trxA [WP_006578220_1] or WP_043438621.1.
- H2O + Adenosine 3',5'-bisphosphate -> AMP + Phosphate in the cytosol. 3',5'-bisphosphate nucleotidase (EC 3.1.3.7), no gene assigned.
- Glutaredoxin (reduced) + 3'-Phosphoadenylyl sulfate -> Glutaredoxin (oxidized) + 2 H+ + Adenosine 3',5'-bisphosphate + Sulfite in the cytosol. Phosphoadenylyl-sulfate reductase (glutaredoxin) (EC 1.8.4.8), encoded by grxC [WP_006579210_1] or grxD [WP_053822619_1].
- Acetyl-CoA + L-Serine <-> O-Acetyl-L-serine + Coenzyme A in the cytosol. Serine O-acetyltransferase (EC 2.3.1.30), encoded by cysE [WP_006577564_1].
- O-Acetyl-L-serine + Thiosulfate -> Acetate + S-Sulfo-L-cysteine in the cytosol. O-acetyl-L-serine sulfhydrylase (EC 2.5.1.47), encoded by WP_053823464.1.
- 2 Reduced glutathione + S-Sulfo-L-cysteine -> L-Cysteine + Oxidized glutathione + H+ + Sulfite in the cytosol. S-sulfo-L-cysteine sulfite lyase, no gene assigned.

Genes: WP_053822995.1, FOB47_RS10080, WP_006577229.1, FOB47_RS21595, WP_053821113.1, WP_053821399.1, WP_053821502.1, WP_053821861.1, cysM, FOB47_RS15710, trxA, WP_043438621.1, grxC, grxD, tuf, cysE, WP_053823464.1